EMBL GEMs Imhoffiella purpurea AK35: Exchange and demand reactions
Organism: Imhoffiella purpurea AK35
135 reactions.

Boundary reactions, extracellular space, both ways: D-Glucose; H2O; H+; D-Glycerate 2-phosphate; L-Leucine; 3-Phospho-D-glycerate; L-Alanine; Chloride; 4-Aminobutanoate; Acetaldehyde; Acetate; Choline; Cis-Aconitate; Phosphate; Adenosine; Ammonium; D-Alanyl-D-alanine; L-Cysteine; D-Alanine; Glycine; L-Arginine; Cys-Gly; Maltose; D Arabinose; Fe3+; L-Lysine; Ornithine; L-Aspartate; Potassium; L-Proline; Cellobiose; Methanol; R R 2 3 Butanediol; Butyrate (n-C4:0); Benzoate; Calcium; 1,5-Diaminopentane; Citrate; Magnesium; Mn2+; Co2+; Zinc; Succinate; Formate; Cold adapted KDO(2)-lipid (A); Oxalate; CO2; Core oligosaccharide lipid A; Cu2+; O2; L-Glutamate; Cytidine; Deoxyadenosine; Deoxycytidine; Dodecanoate (n-C12:0); Deoxyribose; D-Serine; Deoxyuridine; Hexadecanoate (n-C16:0); Hexadecenoate (n-C16:1); Octadecanoate (n-C18:0); Octadecenoate (n-C18:1); Tetradecanoate (n-C14:0); Ethanolamine; Ethanol; H2; Fe2+; Enterochelin; Fe-enterobactin; Formamide; D-Fructose; Sn-Glycero-3-phosphoethanolamine; Reduced glutathione; D-Gluconate; D-Glucuronate; Glycine betaine; Glycerol; 4-Amino-4-deoxy-L-arabinose modified core oligosaccharide lipid A (G. metallireducens, variant 1); Guanine; Hydrogen sulfide; 3-hydroxycinnamic acid; Protoheme; 4-Hydroxyphenylacetate; Hypoxanthine; Taurine; Isocitrate; Indole 3 acetaldehyde; L-Isoleucine; Myo-Inositol; KDO(2)-lipid IV(A); KDO(2)-lipid (A); L-Lactate; Laminaribiose; Laminarin (n=30 repeat units, beta -1,3 glc); Maltoheptaose; Melibiose; Molybdate; Undecaprenyl-diphospho-N-acetylmuramoyl-(N-acetylglucosamine)-L-ala-D-glu-meso-2,6-diaminopimeloyl-D-ala-D-ala; Nitrous oxide; NMN; Nitrite; N Ribosylnicotinamide C11H15N2O5; Nitrate; Uridine; Oxaloacetate; Phenylacetic acid; Propionate (n-C3:0); L-Prolinylglycine; Putrescine; Pyruvate; Sulfate; L-Valine; Raffinose; Spermidine; D-Ribose; Salmochelin-S4-Fe-III; Salmochelin-S4; D-Sorbitol; Sulfur; D-tartrate; Tetrathionate; Thymidine; Toluene; Trehalose; Thiosulfate; Tetradecenoate (n-C14:1); Xanthosine; D-Xylose.

Boundary reactions, cytosol, leaves the system: 2-Octaprenyl-6-hydroxyphenol; P-Cresol; 4-Hydroxy-benzyl alcohol; 5'-deoxyribose; Bis-molybdopterin guanine dinucleotide; Lipoate (protein bound); Siroheme.